AGORA2 Bifidobacterium animalis RH: Inositol phosphate metabolism
Organism: Bifidobacterium animalis RH
4 reactions and 2 genes.

1. Myo-inositol-1-phosphate isomerase (MI1PI), EC 5.5.1.4
   1D-myo-inositol 1-phosphate(2-) <=> D-Glucose 6-phosphate  (cytosol)
   Genes: Bifidobacterium_animalis_RH__.RAST.CDS.228

2. Myo-Inositol 1-Phosphatase (MI1PP), EC 3.1.3.25
   H2O + 1D-myo-inositol 1-phosphate(2-) => myo-inositol + phosphate  (cytosol)
   Genes: Bifidobacterium_animalis_RH__.RAST.CDS.653

3. Myo-Inositol 3-Phosphatase (MI3PP), EC 3.1.3.25
   H2O + 1D-myo-inositol 3-phosphate(2-) => myo-inositol + phosphate  (cytosol)
   Genes: Bifidobacterium_animalis_RH__.RAST.CDS.653

4. Myo-Inositol 4-Phosphatase (MI4PP), EC 3.1.3.25
   H2O + 1D-myo-inositol 4-phosphate(2-) => myo-inositol + phosphate  (cytosol)
   Genes: Bifidobacterium_animalis_RH__.RAST.CDS.653